Organism: Elaeis guineensis
Source: MapMan bin assignment (PLAZA 5.0)

Catalytic subunit REV3 (1):
p5.00_sc00021_p0034

Processivity subunit REV7 (1):
p5.00_sc00817_p0001

MapMan bin: DNA damage response > DNA repair polymerase activities > DNA polymerase zeta heterodimer
Identifier: 14.2.6
Parent bin: DNA damage response > DNA repair polymerase activities
Child terms with annotated genes: DNA damage response > DNA repair polymerase activities > DNA polymerase zeta heterodimer > catalytic subunit REV3 (1); DNA damage response > DNA repair polymerase activities > DNA polymerase zeta heterodimer > processivity subunit REV7 (1)
